PEAK1: predicted functional interactions
Reactome functional interaction network. Organism: Homo sapiens.

PEAK1 has a predicted functional interaction (classifier score) with AURKA (0.89), CDH23 (0.88), EPHA3 (0.88), PDGFRA (0.88).